# Cell cycle organisation > DNA replication > elongation > single-stranded-DNA binding RPA complex > component RPA1

Organism: Zoysia japonica ssp. nagirizaki
Source: MapMan bin assignment (PLAZA 5.0)

Genes assigned to this bin (2):
- Zjn_sc00002.1.g10350.1.sm.mkhc
- Zjn_sc00007.1.g03130.1.sm.mkhc

Identifier: 13.2.3.5.1
Parent bin: Cell cycle organisation > DNA replication > elongation > single-stranded-DNA binding RPA complex
